# Lipid metabolism > lipid trafficking > endoplasmic reticulum-plastid lipid transfer

Organism: Lotus japonicus
Source: MapMan bin assignment (MapMan store resource 543)

Lipid metabolism > lipid trafficking > endoplasmic reticulum-plastid lipid transfer > phospholipid transverse translocation (19):
lotjagi1g1v0194400, lotjagi1g1v0206400, lotjagi1g1v0457700, lotjagi1g1v0645400, lotjagi2g1v0245500, lotjagi2g1v0284300, lotjagi2g1v0284800, lotjagi2g1v0311600, lotjagi3g1v0019400, lotjagi3g1v0027800, lotjagi3g1v0101000, lotjagi3g1v0132800, lotjagi3g1v0298400, lotjagi3g1v0302900, lotjagi3g1v0421200, lotjagi3g1v0446300, lotjagi4g1v0177500, lotjagi4g1v0261600, lotjagi6g1v0210200

Lipid metabolism > lipid trafficking > endoplasmic reticulum-plastid lipid transfer > TGD lipid importer complex (3):
lotjagi6g1v0189600 lotjagi3g1v0107500 lotjagi1g1v0483800

Lipid metabolism > lipid trafficking > endoplasmic reticulum-plastid lipid transfer > lipid trafficking cofactor (TGD4) (1):
- lotjagi6g1v0243900

Lipid metabolism > lipid trafficking > endoplasmic reticulum-plastid lipid transfer > long-chain acyl-CoA synthetase (LACS9) (3):
lotjagi1g1v0260000, lotjagi6g1v0025600, lotjagi1g1v0159900

Identifier: 5.7.3
Parent bin: Lipid metabolism > lipid trafficking
Child terms with annotated genes: Lipid metabolism > lipid trafficking > endoplasmic reticulum-plastid lipid transfer > phospholipid transverse translocation (19); Lipid metabolism > lipid trafficking > endoplasmic reticulum-plastid lipid transfer > TGD lipid importer complex (3); Lipid metabolism > lipid trafficking > endoplasmic reticulum-plastid lipid transfer > lipid trafficking cofactor (TGD4) (1); Lipid metabolism > lipid trafficking > endoplasmic reticulum-plastid lipid transfer > long-chain acyl-CoA synthetase (LACS9) (3)
